Acetyl-CoA biosynthesis in Shewanella bicestrii

Class: Metabolic intermediate biosynthesis. Proteins placed by automatic annotation (unreviewed entries).

Sub-pathway: acetyl-CoA from acetate
Step 1 of 2: acetate kinase (EC 2.7.2.1). Genes: ackA (CF168_13010, A0A220UPB0)
  acetate + ATP = acetyl phosphate + ADP [RHEA:11352]
Step 2 of 2: phosphate acetyltransferase (EC 2.3.1.8). Genes: CF168_13015 (A0A220UPV0)
  acetyl-CoA + phosphate = acetyl phosphate + CoA [RHEA:19521]
